A KEGG organism pathway
Organism: Lacticaseibacillus rhamnosus GG (Prokaryotes > Bacteria > Bacilli > Lacticaseibacillus)
Derived from the reference map by orthology, which does not show that the pathway is active here.

[Reactions]
* Phosphatidate => CDP-diacylglycerol. CTP + Phosphatidate <=> Diphosphate + CDP-diacylglycerol (R01799, EC 2.7.7.41). Catalysed by phosphatidate cytidylyltransferase: LRHM_1557.
* 1,2-Diacyl-sn-glycerol => Phosphatidate. ATP + 1,2-Diacyl-sn-glycerol <=> ADP + Phosphatidate (R02240, EC 2.7.1.107). Catalysed by diacylglycerol kinase (ATP): LRHM_0979.
* sn-Glycero-3-phosphocholine => sn-Glycerol 3-phosphate + Choline. sn-Glycero-3-phosphocholine + H2O <=> Choline + sn-Glycerol 3-phosphate (R01030, EC 3.1.4.46). Catalysed by glycerophosphoryl diester phosphodiesterase: LRHM_0775, LRHM_1726, LRHM_2660.
* sn-Glycerol 3-phosphate <=> Glycerone phosphate. sn-Glycerol 3-phosphate + NAD+ <=> Glycerone phosphate + NADH + H+ (R00842, EC 1.1.1.94). Catalysed by glycerol-3-phosphate dehydrogenase (NAD(P)+): LRHM_0876.
* 1-Acyl-sn-glycerol 3-phosphate => Phosphatidate. Phosphatidate + CoA <=> 1-Acyl-sn-glycerol 3-phosphate + Acyl-CoA (R02241, EC 2.3.1.51). Catalysed by 1-acyl-sn-glycerol-3-phosphate acyltransferase: LRHM_1567.
* sn-Glycerol 3-phosphate <=> Glycerone phosphate. sn-Glycerol 3-phosphate + NADP+ <=> Glycerone phosphate + NADPH + H+ (R00844, EC 1.1.1.94). Catalysed by glycerol-3-phosphate dehydrogenase (NAD(P)+): LRHM_0876.
* sn-Glycerol 3-phosphate <=> Glycerone phosphate. sn-Glycerol 3-phosphate + Oxygen <=> Glycerone phosphate + Hydrogen peroxide (R00846, EC 1.1.3.21). Catalysed by alpha-glycerophosphate oxidase: LRHM_0622.
* sn-Glycerol 3-phosphate => 1-Acyl-sn-glycerol 3-phosphate. Acyl phosphate + sn-Glycerol 3-phosphate <=> 1-Acyl-sn-glycerol 3-phosphate + Orthophosphate (R12241, EC 2.3.1.275). Catalysed by acyl phosphate:glycerol-3-phosphate acyltransferase: LRHM_1362.
* sn-Glycero-3-phosphoethanolamine => Ethanolamine + sn-Glycerol 3-phosphate. sn-Glycero-3-phosphoethanolamine + H2O <=> Ethanolamine + sn-Glycerol 3-phosphate (R01470, EC 3.1.4.46). Catalysed by glycerophosphoryl diester phosphodiesterase: LRHM_0775, LRHM_1726, LRHM_2660.
* CDP-diacylglycerol => Phosphatidylglycerophosphate. CDP-diacylglycerol + sn-Glycerol 3-phosphate <=> CMP + Phosphatidylglycerophosphate (R01801, EC 2.7.8.5). Catalysed by CDP-diacylglycerol---glycerol-3-phosphate 3-phosphatidyltransferase: LRHM_0844.
* Phosphatidylglycerophosphate => Phosphatidylglycerol. Phosphatidylglycerophosphate + H2O <=> Phosphatidylglycerol + Orthophosphate (R02029, EC 3.1.3.27). Catalysed by phosphatidylglycerophosphatase: LRHM_1675.
* Phosphatidylglycerol => Cardiolipin. 2 Phosphatidylglycerol <=> Cardiolipin + Glycerol (R07390, EC 2.7.8.-). Catalysed by cardiolipin synthase A/B: LRHM_1222, LRHM_1412.

The pathway described above: Glycerophospholipid metabolism - Lacticaseibacillus rhamnosus GG
KEGG pathway lrg00564
Class: Metabolism > Lipid metabolism
